Peptidoglycan recycling in Thalassovita taeanensis

Class: Cell wall biogenesis. Proteins placed by automatic annotation (unreviewed entries).

Member: anhydro-N-acetylmuramic acid kinase (EC 2.7.1.170). Genes: anmK (SAMN04488092_101193, A0A1H8YXD3)
  1,6-anhydro-N-acetyl-beta-muramate + ATP + H2O = N-acetyl-D-muramate 6-phosphate + ADP + H(+) [RHEA:24952]
